Gut microbiome atlas model msp_1823: Cyanoamino acid metabolism
Organism: unclassified Sutterella (metagenomic species pangenome msp_1823)
5 reactions.
The model file names no subsystems; reactions are grouped by the subsystem or pathway that their identifiers have in BiGG, VMH, KEGG or MetaCyc, so a group may be only a fragment of its pathway.

reaction | equation | compartment | EC | gene rule | PMID
rxn01377: gamma-Amino-gamma-cyanobutanoate aminohydrolase | NH3 + L-Glutamate -> 2 H2O + H+ + 4-Amino-4-cyanobutanoic acid | cytosol | 3.5.5.1 | - | -
rxn02525: alpha-Aminopropiononitrile aminohydrolase | NH3 + Alanine -> 2 H2O + H+ + alpha-Aminopropiononitrile | cytosol | 3.5.5.1 | - | -
rxn02791: (5-Glutamyl)-peptide:amino-acid 5-glutamyltransferase | L-Glutamate + L-3-Cyanoalanine <-> H2O + gamma-Glutamyl-beta-cyanoalanine | cytosol | 2.3.2.2 | - | -
rxn09519: nitrilase | NH3 + L-Alanine -> 2 H2O + H+ + alpha-Aminopropiononitrile | cytosol | 3.5.5.1 | - | -
rxn14123: gamma-Glutamyl-beta-aminopropiononitrile amidohydrolase | L-Glutamate + 3-Aminopropiononitrile <-> H2O + gamma-Glutamyl-3-aminopropiononitrile | cytosol | 2.3.2.2 | - | -